Pathway: Pentose and glucuronate interconversions - Komagataeibacter xylinus
KEGG pathway gxl00040
Organism: Komagataeibacter xylinus (Prokaryotes > Bacteria > Alphaproteobacteria > Komagataeibacter)
Genes are placed on KEGG's reference pathway by orthology. The organism may not use every step.
Class: Metabolism > Carbohydrate metabolism

[Reactions]
UDP-glucose <=> UDP-glucuronate. UDP-glucose + H2O + 2 NAD+ <=> UDP-glucuronate + 2 NADH + 2 H+ (R00286, EC 1.1.1.22). Catalysed by UDPglucose 6-dehydrogenase: H845_820, H845_2571.
Xylitol <=> D-Xylulose. Xylitol + NAD+ <=> D-Xylulose + NADH + H+ (R01896, EC 1.1.1.9). Catalysed by D-xylulose reductase: H845_1385.
D-Xylulose <=> D-Xylulose 5-phosphate. ATP + D-Xylulose <=> ADP + D-Xylulose 5-phosphate (R01639, EC 2.7.1.17). Catalysed by xylulokinase: H845_805.
Pectate => Digalacturonate. Pectate + H2O <=> Digalacturonate + Pectate (R02360, EC 3.2.1.15). Catalysed by polygalacturonase: H845_2563.
D-Glucose 1-phosphate => UDP-glucose. UTP + D-Glucose 1-phosphate <=> Diphosphate + UDP-glucose (R00289, EC 2.7.7.9). Catalysed by UTP--glucose-1-phosphate uridylyltransferase: H845_1677.
D-Xylonolactone <=> D-Xylonate. D-Xylonolactone + H2O <=> D-Xylonate (R02427, EC 3.1.1.110). Catalysed by xylono-1,5-lactonase: H845_501.
Pectate => D-Galacturonate. Pectate + H2O <=> D-Galacturonate + Pectate (R01982, EC 3.2.1.15). Catalysed by polygalacturonase: H845_2563.
D-Ribulose 5-phosphate <=> D-Xylulose 5-phosphate (R01529, EC 5.1.3.1). Catalysed by ribulose-phosphate 3-epimerase: H845_329.
